Organism: Legionella steelei. Proteins placed by automatic annotation (unreviewed entries).

Member. Genes: hypF (Lste_1829, A0A0W0ZHI4)
  C-terminal L-cysteinyl-[HypE protein] + carbamoyl phosphate + ATP + H2O = C-terminal S-carboxamide-L-cysteinyl-[HypE protein] + AMP + phosphate + diphosphate + H(+) [RHEA:55636]

Pathway: [NiFe] hydrogenase maturation (protein modification) in Legionella steelei.
